Organism: Chryseobacterium ureilyticum. Proteins placed by automatic annotation (unreviewed entries).

Member: tRNA (guanine(46)-N(7))-methyltransferase (EC 2.1.1.33). Genes: trmB (SAMN05421786_102669, A0A1N7MKD1)
  guanosine(46) in tRNA + S-adenosyl-L-methionine = N(7)-methylguanosine(46) in tRNA + S-adenosyl-L-homocysteine [RHEA:42708]

Pathway: N(7)-methylguanine-tRNA biosynthesis (trna modification) in Chryseobacterium ureilyticum.
